EMBL GEMs Nostoc punctiforme PCC 73102 ATCC 29133 PCC 73102: Pentose phosphate pathway
Organism: Nostoc punctiforme PCC 73102 ATCC 29133 PCC 73102
12 reactions and 17 genes.
The model file names no subsystems; reactions are grouped by the subsystem or pathway that their identifiers have in BiGG, VMH, KEGG or MetaCyc, so a group may be only a fragment of its pathway.

- Nicotinamide adenine dinucleotide phosphate + Beta D glucose 6 phosphate → 6-phospho-D-glucono-1,5-lactone + H+ + Nicotinamide adenine dinucleotide phosphate - reduced in the cytosol. Beta-D-Glucose-6-phosphate NADP+ 1-oxoreductase (EC 1.1.1.49), encoded by WP_012410371.1.
- D-Glucose 6-phosphate + Nicotinamide adenine dinucleotide phosphate ⇌ 6-phospho-D-glucono-1,5-lactone + H+ + Nicotinamide adenine dinucleotide phosphate - reduced in the cytosol. Glucose 6-phosphate dehydrogenase (EC 1.1.1.49), encoded by WP_012409723.1 or WP_012410371.1.
- 6-phospho-D-glucono-1,5-lactone + H2O → 6-Phospho-D-gluconate + H+ in the cytosol. 6-phosphogluconolactonase (EC 3.1.1.31), encoded by WP_012409071.1.
- 6-Phospho-D-gluconate + Nicotinamide adenine dinucleotide phosphate → CO2 + Nicotinamide adenine dinucleotide phosphate - reduced + D-Ribulose 5-phosphate in the cytosol. Phosphogluconate dehydrogenase (EC 1.1.1.44), encoded by WP_012409722.1 or WP_012412521.1.
- D-Ribulose 5-phosphate ⇌ D-Xylulose 5-phosphate in the cytosol. Ribulose 5-phosphate 3-epimerase (EC 5.1.3.1), encoded by WP_012408248.1.
- Alpha-D-Ribose 5-phosphate + D-Xylulose 5-phosphate ⇌ Glyceraldehyde 3-phosphate + Sedoheptulose 7-phosphate in the cytosol. Transketolase (EC 2.2.1.1), encoded by WP_012410730.1 or WP_012410878.1.
- Glyceraldehyde 3-phosphate + Sedoheptulose 7-phosphate ⇌ D-Erythrose 4-phosphate + D-Fructose 6-phosphate in the cytosol. Transaldolase (EC 2.2.1.2), encoded by WP_012406860.1 or WP_012410370.1 or WP_012412105.1.
- Sedoheptulose 1,7-bisphosphate ⇌ Dihydroxyacetone phosphate + D-Erythrose 4-phosphate in the cytosol. Sedoheptulose 1,7-bisphosphate D-glyceraldehyde-3-phosphate-lyase (EC 4.1.2.13), encoded by WP_012411833.1.
- D-Erythrose 4-phosphate + D-Xylulose 5-phosphate ⇌ D-Fructose 6-phosphate + Glyceraldehyde 3-phosphate in the cytosol. Transketolase (EC 2.2.1.1), encoded by WP_012410730.1 or WP_012410878.1.
- ATP + Sedoheptulose 7-phosphate → ADP + H+ + Sedoheptulose 1,7-bisphosphate in the cytosol. Phosphofructokinase (s7p) (EC 2.7.1.11), encoded by WP_041565143.1.
- H2O + Sedoheptulose 1,7-bisphosphate → Phosphate + Sedoheptulose 7-phosphate in the cytosol. Sedoheptulose-bisphosphatase (EC 3.1.3.37), encoded by WP_012410269.1 or WP_012410369.1.
- Alpha-D-Ribose 5-phosphate ⇌ D-Ribulose 5-phosphate in the cytosol. Ribose-5-phosphate isomerase (EC 5.3.1.6), encoded by WP_012407870.1 or WP_012410362.1.

Genes: WP_012411833.1, WP_012410371.1, WP_012409723.1, WP_012409722.1, WP_012412521.1, WP_041565143.1, WP_012409071.1, WP_012408248.1, WP_012407870.1, WP_012410362.1, WP_012410269.1, WP_012410369.1, WP_012406860.1, WP_012410370.1, WP_012412105.1, WP_012410730.1, WP_012410878.1